# RNA processing > RNA 3'-end processing > mRNA polyadenylation > Cleavage Factor I (CF-Im) complex > component CPFS5/CFIm25

Organism: Brassica oleracea
Source: MapMan bin assignment (PLAZA 5.0)

Genes assigned to this bin (5):
BolC7t43902H, BolC1t00926H, BolC7t45926H, BolC1t02034H, BolC8t48623H

Identifier: 16.3.1.4.1
Parent bin: RNA processing > RNA 3'-end processing > mRNA polyadenylation > Cleavage Factor I (CF-Im) complex
